Hypericibacter-adhaerens (paromita98/RECONSTRUCTION-OF-GENOME-SCALE-METABOLIC-MODEL): L-valine degradation I
Organism: Hypericibacter adhaerens
21 reactions and 24 genes.

- 2-Oxoglutarate + L-Leucine <-> L-Glutamate + 4MOP in the cytosol. L-Leucine:2-oxoglutarate aminotransferase (EC 2.6.1.42), encoded by NZ_CP042582_1_1066852_1067685. KEGG R01090; MetaNetX MNXR96229.
- 2-Oxoglutarate + L-Valine <-> L-Glutamate + 3-Methyl-2-oxobutanoate in the cytosol. L-Valine:2-oxoglutarate aminotransferase (EC 2.6.1.42), encoded by NZ_CP042582_1_1066852_1067685. KEGG R01214; MetaNetX MNXR96230.
- 2-Oxoglutarate + L-Isoleucine <-> L-Glutamate + 3MOP in the cytosol. L-Isoleucine:2-oxoglutarate aminotransferase (EC 2.6.1.42), encoded by NZ_CP042582_1_1066852_1067685. KEGG R02199; MetaNetX MNXR96228.
- 2-Oxoglutarate + L-3-Amino-isobutyrate <-> L-Glutamate + 3-Oxo-2-methylpropanoate in the cytosol. L-3-Amino-isobutanoate:2-oxoglutarate aminotransferase (EC 2.6.1.22), encoded by NZ_CP042582_1_4076892_4078160.
- NAD + CoA + 3-Oxo-2-methylpropanoate -> CO2 + NADH + Propionyl-CoA in the cytosol. 2-Methyl-3-oxopropanoate:NAD+ oxidoreductase (CoA-propanoylating) (EC 1.2.1.27), encoded by NZ_CP042582_1_1453657_1452206 or NZ_CP042582_1_1991488_1992942 or NZ_CP042582_1_2951513_2950020 or NZ_CP042582_1_2965602_2967047 or NZ_CP042582_1_4032008_4030599 or NZ_CP042582_1_4076537_4075089 or NZ_CP042582_1_5031682_5033133 or NZ_CP042582_1_5062143_5063585 or NZ_CP042582_1_5118393_5119853 or NZ_CP042582_1_5355824_5357293 or NZ_CP042582_1_714560_713142 or NZ_CP042582_1_716219_714801 or NZ_CP042582_1_722173_720722. KEGG R00922; MetaNetX MNXR101662.
- NAD + 3-Hydroxyisobutyrate <-> H+ + NADH + 3-Oxo-2-methylpropanoate in the cytosol. 3-Hydroxy-2-methylpropanoate:NAD+ oxidoreductase (EC 1.1.1.31), encoded by NZ_CP042582_1_3379405_3378527. KEGG R02047; MetaNetX MNXR100634.
- H2O + NAD + CoA + 3-Oxo-2-methylpropanoate -> H+ + NADH + H2CO3 + Propionyl-CoA in the cytosol. 3-Oxopropanoate:NAD+ oxidoreductase (decarboxylating, CoA-acetylating) (EC 1.2.1.27), encoded by NZ_CP042582_1_1453657_1452206 or NZ_CP042582_1_1991488_1992942 or NZ_CP042582_1_2951513_2950020 or NZ_CP042582_1_2965602_2967047 or NZ_CP042582_1_4032008_4030599 or NZ_CP042582_1_4076537_4075089 or NZ_CP042582_1_5031682_5033133 or NZ_CP042582_1_5062143_5063585 or NZ_CP042582_1_5118393_5119853 or NZ_CP042582_1_5355824_5357293 or NZ_CP042582_1_714560_713142 or NZ_CP042582_1_716219_714801 or NZ_CP042582_1_722173_720722.
- NAD + CoA + 3MOP -> CO2 + NADH + 2-Methylbutyryl-CoA in the cytosol. (S)-3-methyl-2-oxopentanoate:NAD+ 2-oxidoreductase (CoA-methylbutanoylating) (EC 1.2.1.25), encoded by (NZ_CP042582_1_2494176_2495123 or NZ_CP042582_1_4568442_4567513) and NZ_CP042582_1_4569327_4567924. MetaNetX MNXR102174.
- NAD + CoA + 3-Methyl-2-oxobutanoate -> CO2 + NADH + Isobutyryl-CoA in the cytosol. 3-methyl-2-oxobutanoate:NAD+ oxidoreductase (CoA-mehtylpropanoylating) (EC 1.2.1.25), encoded by (NZ_CP042582_1_2494176_2495123 or NZ_CP042582_1_4568442_4567513) and NZ_CP042582_1_4569327_4567924. KEGG R01210; MetaNetX MNXR102173.
- NAD + CoA + 4MOP -> CO2 + NADH + Isovaleryl-CoA in the cytosol. 4-methyl-2-oxopentanoate:NAD+ oxidoreductase (CoA-mehtylpropanoylating) (EC 1.2.1.25), encoded by (NZ_CP042582_1_2494176_2495123 or NZ_CP042582_1_4568442_4567513) and NZ_CP042582_1_4569327_4567924. KEGG R01651; MetaNetX MNXR102172.
- (S)-3-Hydroxybutyryl-CoA <-> H2O + Crotonyl-CoA in the cytosol. (S)-3-Hydroxybutanoyl-CoA hydro-lyase (EC 4.2.1.55), encoded by NZ_CP042582_1_3232088_3231441 or NZ_CP042582_1_5069390_5068545. KEGG R03026; MetaNetX MNXR97883.
- (R)-3-Hydroxybutanoyl-CoA <-> H2O + Crotonyl-CoA in the cytosol. (3R)-3-Hydroxybutanoyl-CoA hydro-lyase (EC 4.2.1.55), encoded by NZ_CP042582_1_3232088_3231441 or NZ_CP042582_1_5069390_5068545. KEGG R03027; MetaNetX MNXR107898.
- H2O + H+ + Crotonyl-CoA <-> 3-Hydroxybutanoyl-CoA in the cytosol. rxn03874 (EC 4.2.1.55), encoded by NZ_CP042582_1_3232088_3231441 or NZ_CP042582_1_5069390_5068545. KEGG R05595; MetaNetX MNXR109706.
- H2O + 3-Hydroxypropanoyl-CoA -> 2 H+ + CoA + Hydracrylic acid in the cytosol. rxn02260 (EC 3.1.2.4), encoded by NZ_CP042582_1_3380453_3379434. KEGG R03157; MetaNetX MNXR107991.
- H2O + 3-Hydroxypropanoyl-CoA -> 2 H+ + CoA + Hydracrylic acid in the cytosol. rxn02261 (EC 3.1.2.4), encoded by NZ_CP042582_1_3380453_3379434. KEGG R03158; MetaNetX MNXR94900.
- H+ + NADH + Tiglyl-CoA -> NAD + 2-Methylbutyryl-CoA in the cytosol. 2-methyl-branched-chain-acyl-CoA:NAD+ 2-oxidoreductase (EC 1.3.8.5, 1.3.1.52), no gene assigned.
- H2O + 3-Hydroxyisobutyryl-CoA -> 2 H+ + CoA + 3-Hydroxyisobutyrate in the cytosol. 3-Hydroxy-2-methylpropanoyl-CoA hydrolase (EC 3.1.2.4), encoded by NZ_CP042582_1_3380453_3379434. KEGG R03352; MetaNetX MNXR108112.
- H2O + (S)-3-Hydroxyisobutyryl-CoA -> H+ + CoA + 3-Hydroxyisobutyrate in the cytosol. (S)-3-Hydroxyisobutyryl-CoA hydrolase (EC 3.1.2.4), encoded by NZ_CP042582_1_3380453_3379434.
- H2O + 3-Hydroxyisobutyryl-CoA -> 2 H+ + CoA + (2R)-3-hydroxy-2-methylpropanoate in the cytosol. 3-Hydroxy-2-methylpropanoyl-CoA hydrolase (EC 3.1.2.4), encoded by NZ_CP042582_1_3380453_3379434.
- NAD + (2R)-3-hydroxy-2-methylpropanoate <-> H+ + NADH + (2S)-2-methyl-3-oxopropanoate in the cytosol. 3-Hydroxy-2-methylpropanoate:NAD+ oxidoreductase (EC 1.1.1.35), encoded by NZ_CP042582_1_2038860_2039690 or NZ_CP042582_1_3379405_3378527 or NZ_CP042582_1_4930486_4931340.
- NAD + CoA + (2S)-2-methyl-3-oxopropanoate -> CO2 + NADH + Propionyl-CoA in the cytosol. (S)-Methylmalonate semialdehyde:NAD+ oxidoreductase (CoA-propanoylating) (EC 1.2.1.27), encoded by NZ_CP042582_1_1453657_1452206 or NZ_CP042582_1_1991488_1992942 or NZ_CP042582_1_2951513_2950020 or NZ_CP042582_1_2965602_2967047 or NZ_CP042582_1_4032008_4030599 or NZ_CP042582_1_4076537_4075089 or NZ_CP042582_1_5031682_5033133 or NZ_CP042582_1_5062143_5063585 or NZ_CP042582_1_5118393_5119853 or NZ_CP042582_1_5355824_5357293 or NZ_CP042582_1_714560_713142 or NZ_CP042582_1_716219_714801 or NZ_CP042582_1_722173_720722.

Genes: NZ_CP042582_1_1453657_1452206, NZ_CP042582_1_1991488_1992942, NZ_CP042582_1_2951513_2950020, NZ_CP042582_1_2965602_2967047, NZ_CP042582_1_4032008_4030599, NZ_CP042582_1_4076537_4075089, NZ_CP042582_1_5031682_5033133, NZ_CP042582_1_5062143_5063585, NZ_CP042582_1_5118393_5119853, NZ_CP042582_1_5355824_5357293, NZ_CP042582_1_714560_713142, NZ_CP042582_1_716219_714801, NZ_CP042582_1_722173_720722, NZ_CP042582_1_1066852_1067685, NZ_CP042582_1_2494176_2495123, NZ_CP042582_1_4568442_4567513, NZ_CP042582_1_4569327_4567924, NZ_CP042582_1_3379405_3378527, NZ_CP042582_1_3232088_3231441, NZ_CP042582_1_5069390_5068545, NZ_CP042582_1_3380453_3379434, NZ_CP042582_1_4076892_4078160, NZ_CP042582_1_2038860_2039690, NZ_CP042582_1_4930486_4931340